EMBL GEMs Actinoplanes utahensis NRRL 12052: Galactose metabolism
Organism: Actinoplanes utahensis NRRL 12052
4 reactions and 3 genes.
The model file names no subsystems; reactions are grouped by the subsystem or pathway that their identifiers have in BiGG, VMH, KEGG or MetaCyc, so a group may be only a fragment of its pathway.

1. Galactose 1 phosphate uridylyltransferase (GALT), EC 2.7.7.64
   Alpha-D-Galactose 1-phosphate + H+ + UTP <-> Diphosphate + UDPgalactose  (cytosol)
   Genes: WP_043522154.1

2. Raffinose galactohydrolase (RAFGH), EC 3.2.1.22
   H2O + Raffinose -> D-Galactose + Sucrose  (cytosol)
   Genes: WP_043530271.1

3. Beta-glucuronidase (tryptophanyl) (GLCAASE3)
   H2O + Tryptophanyl-beta-D-glucuronide -> D-Glucuronate + H+ + L-Tryptophan  (cytosol)
   Genes: WP_043524108.1

4. Glucuronosyltransferase (tryptophanyl) (GLCURT)
   L-Tryptophan + UDP-D-glucuronate <-> UDP + Tryptophanyl-beta-D-glucuronide  (cytosol)

Genes: WP_043522154.1, WP_043524108.1, WP_043530271.1